Organism: Pseudomonas poae. Proteins placed by automatic annotation (unreviewed entries).

Member: chorismate lyase (EC 4.1.3.40). Genes: ubiC (CQZ99_06545, A0A2S9EWZ3)
  chorismate = 4-hydroxybenzoate + pyruvate [RHEA:16505]
Member: 4-hydroxybenzoate polyprenyltransferase (EC 2.5.1.39). Genes: ubiA (CQZ99_06540, A0A2S9EWM7)
  all-trans-octaprenyl diphosphate + 4-hydroxybenzoate = 4-hydroxy-3-(all-trans-octaprenyl)benzoate + diphosphate [RHEA:27782]
Member: 2-methoxy-6-polyprenyl-1,4-benzoquinol methylase (EC 2.1.1.201); demethylmenaquinone methyltransferase (EC 2.1.1.163). Genes: ubiE (CQZ99_01580, A0A2S9EYX6)
  a 2-methoxy-6-(all-trans-polyprenyl)benzene-1,4-diol + S-adenosyl-L-methionine = a 5-methoxy-2-methyl-3-(all-trans-polyprenyl)benzene-1,4-diol + S-adenosyl-L-homocysteine + H(+) [RHEA:28286]
  a 2-demethylmenaquinol + S-adenosyl-L-methionine = a menaquinol + S-adenosyl-L-homocysteine + H(+) [RHEA:42640]
Member: 4-hydroxy-3-polyprenylbenzoate decarboxylase (EC 4.1.1.98). Genes: ubiD (CQZ99_13845, A0A2S9ESX7)
  a 4-hydroxy-3-(all-trans-polyprenyl)benzoate + H(+) = a 2-(all-trans-polyprenyl)phenol + CO2 [RHEA:41680]
Member: 3-demethylubiquinol 3-O-methyltransferase (EC 2.1.1.64); 2-polyprenyl-6-hydroxyphenol methylase (EC 2.1.1.222). Genes: ubiG (CQZ99_10760, A0A2S9ETU0)
  a 3-demethylubiquinol + S-adenosyl-L-methionine = a ubiquinol + S-adenosyl-L-homocysteine + H(+) [RHEA:44380]
  a 3-(all-trans-polyprenyl)benzene-1,2-diol + S-adenosyl-L-methionine = a 2-methoxy-6-(all-trans-polyprenyl)phenol + S-adenosyl-L-homocysteine + H(+) [RHEA:31411]
Member: 3-demethoxyubiquinol 3-hydroxylase (EC 1.14.99.60). Genes: coq7 (CQZ99_18685, A0A2S9EI79)
  a 5-methoxy-2-methyl-3-(all-trans-polyprenyl)benzene-1,4-diol + AH2 + O2 = a 3-demethylubiquinol + A + H2O [RHEA:50908]
Other members. Genes: CQZ99_13755 (A0A2S9ESQ1), CQZ99_13760 (A0A2S9ESS4), ubiK (CQZ99_06930, A0A2S9EX06), ubiB (CQZ99_01570, A0A2S9EYI7), ubiJ (CQZ99_01575, A0A2S9EYJ7)

Pathway: ubiquinone biosynthesis (cofactor biosynthesis) in Pseudomonas poae.
